Tricarboxylic acid cycle in Leptosomus discolor

Class: Carbohydrate metabolism. Proteins placed by automatic annotation (unreviewed entries).

Sub-pathway: succinate from succinyl-CoA (ligase route)
Step 1 of 1: succinate--CoA ligase (ADP-forming) (EC 6.2.1.5). Genes: N330_09364 (A0A091PWI3)
  succinate + ATP + CoA = succinyl-CoA + ADP + phosphate [RHEA:17661]
Step 1 of 1: succinate--CoA ligase (GDP-forming) (EC 6.2.1.4). Genes: N330_00712 (A0A091PWT4)
  GTP + succinate + CoA = succinyl-CoA + GDP + phosphate [RHEA:22120]

Sub-pathway: fumarate from succinate (eukaryal route)
Step 1 of 1: succinate dehydrogenase (EC 1.3.5.1). Genes: N330_11045 (A0A091Q4Z4)
  a quinone + succinate = fumarate + a quinol [RHEA:40523]
  (S)-malate + a quinone = enol-oxaloacetate + a quinol [RHEA:79831]
  (R)-malate + a quinone = enol-oxaloacetate + a quinol [RHEA:79827]

Sub-pathway: (S)-malate from fumarate
Step 1 of 1: fumarate hydratase (EC 4.2.1.2). Genes: N330_14129 (A0A091Q7U2)
  (S)-malate = fumarate + H2O [RHEA:12460]
